Gemmobacter-aquarius (paromita98/RECONSTRUCTION-OF-GENOME-SCALE-METABOLIC-MODEL): PWY-6151-GS
Organism: Paragemmobacter aquarius
4 reactions and 1 gene.

- Homocysteine + 5-Methyltetrahydropteroyltri-L-glutamate → L-Methionine + Tetrahydropteroyltri-L-glutamate in the cytosol. 5-Methyltetrahydropteroyltri-L-glutamate:L-homocysteine S-methyltransferase (EC 2.1.1.14), no gene assigned.
- H2O + ATP + L-Methionine → PPi + Phosphate + H+ + S-Adenosyl-L-methionine in the cytosol. ATP:L-methionine S-adenosyltransferase (EC 2.5.1.6, 2.4.2.13), encoded by NZ_CP028918_1_634775_635938.
- 5-Methyltetrahydropteroyltri-L-glutamate + Selenohomocysteine ⇌ Tetrahydropteroyltri-L-glutamate + Selenomethionine in the cytosol. 5-methyltetrahydropteroyltri-L-glutamate:L-selenohomocysteine Se-methyltransferase (EC 2.1.1.13), no gene assigned.
- H2O + ATP + Selenomethionine → PPi + Phosphate + H+ + Se-Adenosylselenomethionine in the cytosol. ATP:L-selenomethione S-adenosyltransferase (EC 2.5.1.6, 2.4.2.13), encoded by NZ_CP028918_1_634775_635938.